A KEGG organism pathway
Organism: Saccharothrix isguenensis (Prokaryotes > Bacteria > Actinomycetota > Saccharothrix)
Derived from the reference map by orthology, which does not show that the pathway is active here.
Only part of this genome's gene assignments is listed here.

[Genes]
* uvrB (ACRAKI_27850): excinuclease ABC subunit B [K03702]

The pathway described above: Nucleotide excision repair - Saccharothrix isguenensis
KEGG pathway sisg03420
Class: Genetic Information Processing > Replication and repair
